Cysteine and methionine metabolism - Luminiphilus sp. nBUS_16
KEGG pathway lun00270
Organism: Luminiphilus sp. nBUS_16 (Prokaryotes > Bacteria > other Gammaproteobacteria > Cellvibrionales)
Genes are placed on KEGG's reference pathway by orthology. The organism may not use every step.
Only part of this genome's gene assignments is listed here.
Class: Metabolism > Amino acid metabolism

[Reactions]
  L-Methionine => S-Adenosyl-L-methionine. Orthophosphate + Diphosphate + S-Adenosyl-L-methionine <=> ATP + L-Methionine + H2O (R00177, EC 2.5.1.6). Catalysed by S-adenosylmethionine synthetase: metK (ACMAY6_15200).
